Glyoxylate and dicarboxylate metabolism in Ruminococcus callidus ATCC 2776001
Subsystem of AGORA2 Ruminococcus callidus ATCC 2776001, a genome-scale metabolic model of Ruminococcus callidus ATCC 2776001, version 2.01. It holds 4 reactions and 6 genes.

reaction | equation | compartment | EC | gene rule | PMID
Glycoaldehyde:CO2 ligase | CO2 + glycolaldehyde → H+ + 3-hydroxypyruvate | cytosol | 4.1.1.40 | g.215865.CDS.2082 or g.215865.CDS.2161 | -
Glycerate Kinase | ATP + D-glycerate → D-Glycerate 2-phosphate + ADP + H+ | cytosol | 2.7.1.165, 2.7.1.31 | g.215865.CDS.613 | -
lacaldehyde reductase (S-propane-1,2-diol forming) | H+ + (S)-lactaldehyde + NADH ⇌ (S)-propane-1,2-diol + NAD+ | cytosol | 1.1.1.77 | g.215865.CDS.22 or g.215865.CDS.22 | -
Phosphoglycolate Phosphatase | 2-phosphonatoglycolate(3-) + H2O → glycolate + phosphate | cytosol | 3.1.3.18 | g.215865.CDS.2427 or g.215865.CDS.1370 | -

Genes: g.215865.CDS.2082, g.215865.CDS.2161, g.215865.CDS.613, g.215865.CDS.22, g.215865.CDS.2427, g.215865.CDS.1370